Organism: Methylomusa anaerophila MMFC1, genome GCF_003966895.1 (Negativicutes); 18 of 23 orthologous groups of one pathway present.

- AroGA, 3-deoxy-D-arabino-heptulosonate 7-phosphate (DAHP) synthase (COG2876; EC 2.5.1.54): MAMMFC1_RS02855 (WP_126306312.1, 336 aa), MAMMFC1_RS16625 (WP_126309612.1, 338 aa), MAMMFC1_RS18115 (WP_126309853.1, 341 aa)
  D-erythrose 4-phosphate + phosphoenolpyruvate + H2O = 7-phospho-2-dehydro-3-deoxy-D-arabino-heptonate + phosphate
- AroB, 3-dehydroquinate synthetase (COG0337; EC 4.2.3.4): MAMMFC1_RS19835 (WP_174234389.1, 360 aa)
  7-phospho-2-dehydro-3-deoxy-D-arabino-heptonate = 3-dehydroquinate + phosphate
- AroQ, 3-dehydroquinate dehydratase (COG0757; EC 4.2.1.10): MAMMFC1_RS17800 (WP_126309799.1, 153 aa)
  3-dehydroquinate = 3-dehydroshikimate + H2O
- AroE, Shikimate 5-dehydrogenase (COG0169; EC 1.1.1.25): MAMMFC1_RS19925 (WP_126310170.1, 288 aa)
  shikimate + NADP(+) = 3-dehydroshikimate + NADPH + H(+)
- AroK, Shikimate kinase (COG0703; EC 2.7.1.71): MAMMFC1_RS19840 (WP_126310155.1, 177 aa)
  shikimate + ATP = 3-phosphoshikimate + ADP + H(+)
- AroA, 5-enolpyruvylshikimate-3-phosphate synthase (COG0128; EC 2.5.1.19): MAMMFC1_RS18120 (WP_126309854.1, 435 aa)
  3-phosphoshikimate + phosphoenolpyruvate = 5-O-(1-carboxyvinyl)-3-phosphoshikimate + phosphate
- AroC, Chorismate synthase (COG0082; EC 4.2.3.5): MAMMFC1_RS19855 (WP_126310158.1, 386 aa)
  5-O-(1-carboxyvinyl)-3-phosphoshikimate = chorismate + phosphate
- AroH, Chorismate mutase AroH (COG4401; EC 5.4.99.5): MAMMFC1_RS17000 (WP_197724016.1, 121 aa)
  chorismate = prephenate
- PheA2, Prephenate dehydratase (COG0077; EC 4.2.1.51): MAMMFC1_RS02860 (WP_126306314.1, 287 aa)
  prephenate + H(+) = 3-phenylpyruvate + CO2 + H2O
- TyrA, Prephenate dehydrogenase (COG0287; EC 1.3.1.12): MAMMFC1_RS16630 (WP_126309613.1, 294 aa)
  prephenate + NAD(+) = 3-(4-hydroxyphenyl)pyruvate + CO2 + NADH
- TrpE, Anthranilate/para-aminobenzoate synthases component I (COG0147): MAMMFC1_RS00600 (WP_126305627.1, 726 aa), MAMMFC1_RS02275 (WP_126306113.1, 466 aa), MAMMFC1_RS22715 (WP_126309078.1, 990 aa)
- PabA, Anthranilate/para-aminobenzoate synthase component II (glutamine amidotransferase) (COG0512): MAMMFC1_RS00600 (WP_126305627.1, 726 aa), MAMMFC1_RS02280 (WP_126306115.1, 192 aa)
- TrpD, Anthranilate phosphoribosyltransferase glycosyltransferase domain (COG0547; EC 2.4.2.18): MAMMFC1_RS16795 (WP_126309642.1, 341 aa)
  N-(5-phospho-beta-D-ribosyl)anthranilate + diphosphate = 5-phospho-alpha-D-ribose 1-diphosphate + anthranilate
- TrpF, Phosphoribosylanthranilate isomerase (COG0135; EC 5.3.1.24): MAMMFC1_RS16800 (WP_269471894.1, 205 aa)
  N-(5-phospho-beta-D-ribosyl)anthranilate = 1-(2-carboxyphenylamino)-1-deoxy-D-ribulose 5-phosphate
- TrpC, Indole-3-glycerol phosphate synthase (COG0134; EC 4.1.1.48): MAMMFC1_RS16805 (WP_126309644.1, 253 aa)
  1-(2-carboxyphenylamino)-1-deoxy-D-ribulose 5-phosphate + H(+) = (1S,2R)-1-C-(indol-3-yl)glycerol 3-phosphate + CO2 + H2O
- TrpA, Tryptophan synthase alpha chain (COG0159; EC 4.2.1.20): MAMMFC1_RS16815 (WP_126309646.1, 265 aa)
  (1S,2R)-1-C-(indol-3-yl)glycerol 3-phosphate + L-serine = D-glyceraldehyde 3-phosphate + L-tryptophan + H2O
- TrpB, Tryptophan synthase beta chain (COG0133; EC 4.2.1.20): MAMMFC1_RS16810 (WP_126309645.1, 397 aa)
  (1S,2R)-1-C-(indol-3-yl)glycerol 3-phosphate + L-serine = D-glyceraldehyde 3-phosphate + L-tryptophan + H2O
- TrpB2, Predicted alternative tryptophan synthase beta-subunit (paralog of TrpB) (COG1350; EC 4.2.1.20): MAMMFC1_RS00690 (WP_126305645.1, 450 aa)
  (1S,2R)-1-C-(indol-3-yl)glycerol 3-phosphate + L-serine = D-glyceraldehyde 3-phosphate + L-tryptophan + H2O
Not found in this genome: AroG1 (COG0722), AroG2 (COG3200), AroD (COG0710), AroK2 (COG1685), PheA (COG1605)

Pathway or system: Aromatic amino acid biosynthesis.
